Organism: Elaeis guineensis
Source: MapMan bin assignment (PLAZA 5.0)

Genes assigned to this bin (3):
- p5.00_sc00013_p0005
- p5.00_sc00062_p0047
- p5.00_sc00085_p0065

MapMan bin: Photosynthesis > calvin cycle > transketolase
Identifier: 1.2.7
Parent bin: Photosynthesis > calvin cycle
